Organism: Pseudofrankia inefficax EuI1c, genome GCF_000166135.1 (Actinomycetota); 2 of 25 orthologous groups of one pathway present.

- TssI, Type VI secretion system spike component VgrG/TssI (COG3501): FRAEUI1C_RS35005 (WP_013428131.1, 214 aa)
- Fha1, Type VI secretion system component, contains N-terminal FHA domain (COG3456): FRAEUI1C_RS28625 (WP_013426861.1, 857 aa)
Not found in this genome: TssA (COG3515), TssB (COG3516), TssC (COG3517), TssD (COG3157), TssE (COG3518), TssF (COG3519), TssG (COG3520), TssJ (COG3521), TssK (COG3522), TssL (COG3455), TssM (COG3523), TssN (COG6047), TssO (COG6048), PAAR (COG4104), TagF (COG3913), TagJ (COG4455), TagO (COG6040), Tai4 (COG6045), Tsi6 (COG6042), Tsi6 (COG6043), TsiV (COG6046), Tae4 (COG6044), VasL (COG6041)

Pathway or system: Type VI secretion system.
